Protoporphyrin-IX biosynthesis in Brevibacillus fluminis

Class: Porphyrin-containing compound metabolism. Proteins placed by automatic annotation (unreviewed entries).

Sub-pathway: 5-aminolevulinate from L-glutamyl-tRNA(Glu)
Step 1 of 2: glutamyl-tRNA reductase (EC 1.2.1.70). Genes: hemA (EDM56_08470, A0A3M8DSR6)
  (S)-4-amino-5-oxopentanoate + tRNA(Glu) + NADP(+) = L-glutamyl-tRNA(Glu) + NADPH + H(+) [RHEA:12344]
Step 2 of 2: glutamate-1-semialdehyde 2,1-aminomutase (EC 5.4.3.8). Genes: hemL (EDM56_08505, A0A3M8DQX9), hemL (EDM56_00705, A0A3M8DXI9)
  (S)-4-amino-5-oxopentanoate = 5-aminolevulinate [RHEA:14265]

Sub-pathway: coproporphyrinogen-III from 5-aminolevulinate
Step 1 of 4: porphobilinogen synthase (EC 4.2.1.24). Genes: hemB (EDM56_08495, A0A3M8DRD6)
  2 5-aminolevulinate = porphobilinogen + 2 H2O + H(+) [RHEA:24064]
